Organism: Dioscorea rotundata

Inferred computationally, by protein orthology, from the curated rice pathway; names of forms and residue numbers follow that pathway's proteins.

Steps, following the curated links (steps without a link are placed after those that make their inputs):

Reaction 1: Phosphoglucomutase
Reaction: G6P -> G1P
Compartment: cytosol
Enzyme or catalyst: phosphoglucomutase, phosphoglucomutase activity (EC 5.4.2.2)
Where:
  G6P = alpha-D-glucose 6-phosphate(2-)
  G1P = alpha-D-glucose 1-phosphate(2-)
  phosphoglucomutase = any of LOC120261240, LOC120279111
Follows, from another pathway: UTP--glucose-1-phosphate uridylyltransferase
Leads to: step 2
Leads on, in another pathway, to: UTP--glucose-1-phosphate uridylyltransferase; alpha-D-glucose 6-phosphate <=> fructose-6-phosphate [cytosol]; ADP-glucose pyrophosphorylase (AGPase); Glucose-1-phosphate adenylyltransferase (amyloplast)

Reaction 2: UTP--glucose-1-phosphate uridylyltransferase
Reaction: G1P + UTP -> PPi + UDP-Glc
Compartment: cytosol
Where:
  UDP-Glc = UDP-alpha-D-glucose(2-)

Reaction 3: Sucrose-phosphate synthase
Reaction: UDP-Glc + Fru(6)P -> UDP + sucrose-6-phosphate
Compartment: cytosol
Enzyme or catalyst: sucrose-phosphate synthase, sucrose-phosphate synthase activity (EC 2.4.1.14)
Where:
  Fru(6)P = beta-D-fructofuranose 6-phosphate(2-)
  sucrose-6-phosphate = sucrose 6(F)-phosphate
  sucrose-phosphate synthase = any of Homologues of sucrose-phosphate synthase (LOC_OS08G20660.1), LOC120275465
  Homologues of sucrose-phosphate synthase (LOC_OS08G20660.1) = any of LOC120279015, LOC120268866
Follows, from another pathway: UTP--glucose-1-phosphate uridylyltransferase
Leads to: step 4

Reaction 4: Sucrose-phosphatase
Reaction: H2O + sucrose-6-phosphate -> Pi + Suc
Compartment: cytosol
Enzyme or catalyst: LOC120263839, sucrose-phosphate phosphatase activity (EC 3.1.3.24)
Where:
  Suc = sucrose

Reaction 5: Sucrose synthase
Reaction: Fru + UDP-Glc -> Suc + UDP
Compartment: cytosol
Enzyme or catalyst: sucrose synthase, sucrose synthase activity (EC 2.4.1.13)
Where:
  Fru = D-fructose
  sucrose synthase = any of Homologues of sucrose synthase (LOC_OS07G42490.1), Homologues of sucrose synthase (LOC_OS04G24430.1), LOC120273368
  Homologues of sucrose synthase (LOC_OS07G42490.1) = any of LOC120261354, LOC120282077
  Homologues of sucrose synthase (LOC_OS04G24430.1) = any of LOC120260770, LOC120272579
Follows, from another pathway: UDP-glucose 4-epimerase; UTP--glucose-1-phosphate uridylyltransferase
Leads on, in another pathway, to: UTP--glucose-1-phosphate uridylyltransferase

Genes (11): LOC120260770, LOC120261240, LOC120261354, LOC120263839, LOC120268866, LOC120272579, LOC120273368, LOC120275465, LOC120279015, LOC120279111, LOC120282077

These steps make up the pathway: Sucrose biosynthesis
Plant Reactome R-DRO-1119465; GO: sucrose biosynthetic process (GO:0005986)

Part of: Carbohydrate metabolism